Organism: Prasinoderma coloniale
Source: MapMan bin assignment (PLAZA 5.0)

Genes assigned to this bin (1):
- PRCOL_00005339

MapMan bin: Cell cycle organisation > DNA replication > elongation > DNA-tracking platform > sliding clamp protein (PCNA)
Identifier: 13.2.3.4.1
Parent bin: Cell cycle organisation > DNA replication > elongation > DNA-tracking platform
